Pathway: Fatty acid biosynthesis - Fulvitalea axinellae
KEGG pathway fax00061
Organism: Fulvitalea axinellae (Prokaryotes > Bacteria > Bacteroidota > Fulvitalea)
The steps and any description are KEGG's general ones. This genome's genes are matched to them by orthology.
Class: Metabolism > Lipid metabolism

[Fatty acid biosynthesis, elongation (module M00083, complete in this genome)]
(1) Acetyl-[acyl-carrier protein] + Malonyl-[acyl-carrier protein] => Acetoacetyl-[acp]. Acetyl-[acyl-carrier protein] + Malonyl-[acyl-carrier protein] <=> Acetoacetyl-[acp] + CO2 + Acyl-carrier protein (R04355, EC 2.3.1.179). Catalysed by 3-oxoacyl-[acyl-carrier-protein] synthase II: fabF (FUAX_31000).
(2) Acetoacetyl-[acp] <=> (3R)-3-Hydroxybutanoyl-[acyl-carrier protein]. (3R)-3-Hydroxybutanoyl-[acyl-carrier protein] + NADP+ <=> Acetoacetyl-[acp] + NADPH + H+ (R04533, EC 1.1.1.100). Catalysed by 3-oxoacyl-[acyl-carrier protein] reductase: FUAX_02890, FUAX_07850.
(3) (3R)-3-Hydroxybutanoyl-[acyl-carrier protein] <=> But-2-enoyl-[acyl-carrier protein]. (3R)-3-Hydroxybutanoyl-[acyl-carrier protein] <=> But-2-enoyl-[acyl-carrier protein] + H2O (R04428, EC 4.2.1.59). Catalysed by UDP-3-O-[3-hydroxymyristoyl] N-acetylglucosamine deacetylase / 3-hydroxyacyl-[acyl-carrier-protein] dehydratase: fabZ (FUAX_14080).
(4) But-2-enoyl-[acyl-carrier protein] <=> Butyryl-[acp]. Butyryl-[acp] + NAD+ <=> But-2-enoyl-[acyl-carrier protein] + NADH + H+ (R04429, EC 1.3.1.9). Catalysed by enoyl-[acyl-carrier protein] reductase I: FUAX_34040. Alternatively: Butyryl-[acp] + NADP+ <=> But-2-enoyl-[acyl-carrier protein] + NADPH + H+ (R04430, EC 1.3.1.10). Catalysed by enoyl-[acyl-carrier protein] reductase I: FUAX_34040.
(5) Butyryl-[acp] + Malonyl-[acyl-carrier protein] => 3-Oxohexanoyl-[acp]. Butyryl-[acp] + Malonyl-[acyl-carrier protein] <=> 3-Oxohexanoyl-[acp] + CO2 + Acyl-carrier protein (R04952, EC 2.3.1.179). Catalysed by 3-oxoacyl-[acyl-carrier-protein] synthase II: fabF.
(6) 3-Oxohexanoyl-[acp] <=> (3R)-3-Hydroxyhexanoyl-[acyl-carrier protein]. (3R)-3-Hydroxyhexanoyl-[acyl-carrier protein] + NADP+ <=> 3-Oxohexanoyl-[acp] + NADPH + H+ (R04953, EC 1.1.1.100). Catalysed by 3-oxoacyl-[acyl-carrier protein] reductase: FUAX_02890, FUAX_07850.
(7) (3R)-3-Hydroxyhexanoyl-[acyl-carrier protein] <=> trans-Hex-2-enoyl-[acp]. (3R)-3-Hydroxyhexanoyl-[acyl-carrier protein] <=> trans-Hex-2-enoyl-[acp] + H2O (R04954, EC 4.2.1.59). Catalysed by UDP-3-O-[3-hydroxymyristoyl] N-acetylglucosamine deacetylase / 3-hydroxyacyl-[acyl-carrier-protein] dehydratase: fabZ.
(8) trans-Hex-2-enoyl-[acp] <=> Hexanoyl-[acp]. Hexanoyl-[acp] + NAD+ <=> trans-Hex-2-enoyl-[acp] + NADH + H+ (R04955, EC 1.3.1.9). Catalysed by enoyl-[acyl-carrier protein] reductase I: FUAX_34040. Alternatively: Hexanoyl-[acp] + NADP+ <=> trans-Hex-2-enoyl-[acp] + NADPH + H+ (R04956, EC 1.3.1.10). Catalysed by enoyl-[acyl-carrier protein] reductase I: FUAX_34040.
(9) Hexanoyl-[acp] + Malonyl-[acyl-carrier protein] => 3-Oxooctanoyl-[acp]. Hexanoyl-[acp] + Malonyl-[acyl-carrier protein] <=> 3-Oxooctanoyl-[acp] + CO2 + Acyl-carrier protein (R04957, EC 2.3.1.179). Catalysed by 3-oxoacyl-[acyl-carrier-protein] synthase II: fabF.
(10) 3-Oxooctanoyl-[acp] <=> (3R)-3-Hydroxyoctanoyl-[acyl-carrier protein]. (3R)-3-Hydroxyoctanoyl-[acyl-carrier protein] + NADP+ <=> 3-Oxooctanoyl-[acp] + NADPH + H+ (R04536, EC 1.1.1.100). Catalysed by 3-oxoacyl-[acyl-carrier protein] reductase: FUAX_02890, FUAX_07850.
(11) (3R)-3-Hydroxyoctanoyl-[acyl-carrier protein] <=> trans-Oct-2-enoyl-[acp]. (3R)-3-Hydroxyoctanoyl-[acyl-carrier protein] <=> trans-Oct-2-enoyl-[acp] + H2O (R04537, EC 4.2.1.59). Catalysed by UDP-3-O-[3-hydroxymyristoyl] N-acetylglucosamine deacetylase / 3-hydroxyacyl-[acyl-carrier-protein] dehydratase: fabZ.
(12) trans-Oct-2-enoyl-[acp] <=> Octanoyl-[acp]. Octanoyl-[acp] + NAD+ <=> trans-Oct-2-enoyl-[acp] + NADH + H+ (R04958, EC 1.3.1.9). Catalysed by enoyl-[acyl-carrier protein] reductase I: FUAX_34040. Alternatively: Octanoyl-[acp] + NADP+ <=> trans-Oct-2-enoyl-[acp] + NADPH + H+ (R04959, EC 1.3.1.10). Catalysed by enoyl-[acyl-carrier protein] reductase I: FUAX_34040.
(13) Octanoyl-[acp] + Malonyl-[acyl-carrier protein] => 3-Oxodecanoyl-[acp]. Octanoyl-[acp] + Malonyl-[acyl-carrier protein] <=> 3-Oxodecanoyl-[acp] + CO2 + Acyl-carrier protein (R04960, EC 2.3.1.179). Catalysed by 3-oxoacyl-[acyl-carrier-protein] synthase II: fabF.
(14) 3-Oxodecanoyl-[acp] <=> (3R)-3-Hydroxydecanoyl-[acyl-carrier protein]. (3R)-3-Hydroxydecanoyl-[acyl-carrier protein] + NADP+ <=> 3-Oxodecanoyl-[acp] + NADPH (R04534, EC 1.1.1.100). Catalysed by 3-oxoacyl-[acyl-carrier protein] reductase: FUAX_02890, FUAX_07850.
(15) (3R)-3-Hydroxydecanoyl-[acyl-carrier protein] <=> trans-Dec-2-enoyl-[acp]. (3R)-3-Hydroxydecanoyl-[acyl-carrier protein] <=> trans-Dec-2-enoyl-[acp] + H2O (R04535, EC 4.2.1.59). Catalysed by UDP-3-O-[3-hydroxymyristoyl] N-acetylglucosamine deacetylase / 3-hydroxyacyl-[acyl-carrier-protein] dehydratase: fabZ.
(16) trans-Dec-2-enoyl-[acp] <=> Decanoyl-[acp]. Decanoyl-[acp] + NAD+ <=> trans-Dec-2-enoyl-[acp] + NADH + H+ (R04961, EC 1.3.1.9). Catalysed by enoyl-[acyl-carrier protein] reductase I: FUAX_34040. Alternatively: Decanoyl-[acp] + NADP+ <=> trans-Dec-2-enoyl-[acp] + NADPH + H+ (R04962, EC 1.3.1.10). Catalysed by enoyl-[acyl-carrier protein] reductase I: FUAX_34040.
(17) Decanoyl-[acp] + Malonyl-[acyl-carrier protein] => 3-Oxododecanoyl-[acp]. Decanoyl-[acp] + Malonyl-[acyl-carrier protein] <=> 3-Oxododecanoyl-[acp] + CO2 + Acyl-carrier protein (R04963, EC 2.3.1.179). Catalysed by 3-oxoacyl-[acyl-carrier-protein] synthase II: fabF.
(18) 3-Oxododecanoyl-[acp] <=> (3R)-3-Hydroxydodecanoyl-[acyl-carrier protein]. (3R)-3-Hydroxydodecanoyl-[acyl-carrier protein] + NADP+ <=> 3-Oxododecanoyl-[acp] + NADPH + H+ (R04964, EC 1.1.1.100). Catalysed by 3-oxoacyl-[acyl-carrier protein] reductase: FUAX_02890, FUAX_07850.
(19) (3R)-3-Hydroxydodecanoyl-[acyl-carrier protein] <=> trans-Dodec-2-enoyl-[acp]. (3R)-3-Hydroxydodecanoyl-[acyl-carrier protein] <=> trans-Dodec-2-enoyl-[acp] + H2O (R04965, EC 4.2.1.59). Catalysed by UDP-3-O-[3-hydroxymyristoyl] N-acetylglucosamine deacetylase / 3-hydroxyacyl-[acyl-carrier-protein] dehydratase: fabZ.
(20) trans-Dodec-2-enoyl-[acp] <=> Dodecanoyl-[acyl-carrier protein]. Dodecanoyl-[acyl-carrier protein] + NAD+ <=> trans-Dodec-2-enoyl-[acp] + NADH + H+ (R04724, EC 1.3.1.9). Catalysed by enoyl-[acyl-carrier protein] reductase I: FUAX_34040. Alternatively: Dodecanoyl-[acyl-carrier protein] + NADP+ <=> trans-Dodec-2-enoyl-[acp] + NADPH + H+ (R04725, EC 1.3.1.10). Catalysed by enoyl-[acyl-carrier protein] reductase I: FUAX_34040.
(21) Dodecanoyl-[acyl-carrier protein] + Malonyl-[acyl-carrier protein] => 3-Oxotetradecanoyl-[acp]. Dodecanoyl-[acyl-carrier protein] + Malonyl-[acyl-carrier protein] <=> 3-Oxotetradecanoyl-[acp] + CO2 + Acyl-carrier protein (R04726, EC 2.3.1.179). Catalysed by 3-oxoacyl-[acyl-carrier-protein] synthase II: fabF.
(22) 3-Oxotetradecanoyl-[acp] <=> (3R)-3-Hydroxytetradecanoyl-[acyl-carrier protein]. (3R)-3-Hydroxytetradecanoyl-[acyl-carrier protein] + NADP+ <=> 3-Oxotetradecanoyl-[acp] + NADPH + H+ (R04566, EC 1.1.1.100). Catalysed by 3-oxoacyl-[acyl-carrier protein] reductase: FUAX_02890, FUAX_07850.
(23) (3R)-3-Hydroxytetradecanoyl-[acyl-carrier protein] <=> trans-Tetradec-2-enoyl-[acp]. (3R)-3-Hydroxytetradecanoyl-[acyl-carrier protein] <=> trans-Tetradec-2-enoyl-[acp] + H2O (R04568, EC 4.2.1.59). Catalysed by UDP-3-O-[3-hydroxymyristoyl] N-acetylglucosamine deacetylase / 3-hydroxyacyl-[acyl-carrier-protein] dehydratase: fabZ.
(24) trans-Tetradec-2-enoyl-[acp] <=> Tetradecanoyl-[acp]. Tetradecanoyl-[acp] + NAD+ <=> trans-Tetradec-2-enoyl-[acp] + NADH + H+ (R04966, EC 1.3.1.9). Catalysed by enoyl-[acyl-carrier protein] reductase I: FUAX_34040. Alternatively: Tetradecanoyl-[acp] + NADP+ <=> trans-Tetradec-2-enoyl-[acp] + NADPH + H+ (R04967, EC 1.3.1.10). Catalysed by enoyl-[acyl-carrier protein] reductase I: FUAX_34040.
(25) Tetradecanoyl-[acp] + Malonyl-[acyl-carrier protein] => 3-Oxohexadecanoyl-[acp]. Tetradecanoyl-[acp] + Malonyl-[acyl-carrier protein] <=> 3-Oxohexadecanoyl-[acp] + CO2 + Acyl-carrier protein (R04968, EC 2.3.1.179). Catalysed by 3-oxoacyl-[acyl-carrier-protein] synthase II: fabF.
(26) 3-Oxohexadecanoyl-[acp] <=> (3R)-3-Hydroxypalmitoyl-[acyl-carrier protein]. (3R)-3-Hydroxypalmitoyl-[acyl-carrier protein] + NADP+ <=> 3-Oxohexadecanoyl-[acp] + NADPH + H+ (R04543, EC 1.1.1.100). Catalysed by 3-oxoacyl-[acyl-carrier protein] reductase: FUAX_02890, FUAX_07850.
(27) (3R)-3-Hydroxypalmitoyl-[acyl-carrier protein] <=> trans-Hexadec-2-enoyl-[acp]. (3R)-3-Hydroxypalmitoyl-[acyl-carrier protein] <=> trans-Hexadec-2-enoyl-[acp] + H2O (R04544, EC 4.2.1.59). Catalysed by UDP-3-O-[3-hydroxymyristoyl] N-acetylglucosamine deacetylase / 3-hydroxyacyl-[acyl-carrier-protein] dehydratase: fabZ.
(28) trans-Hexadec-2-enoyl-[acp] <=> Hexadecanoyl-[acp]. Hexadecanoyl-[acp] + NAD+ <=> trans-Hexadec-2-enoyl-[acp] + NADH + H+ (R04969, EC 1.3.1.9). Catalysed by enoyl-[acyl-carrier protein] reductase I: FUAX_34040. Alternatively: Hexadecanoyl-[acp] + NADP+ <=> trans-Hexadec-2-enoyl-[acp] + NADPH + H+ (R04970, EC 1.3.1.10). Catalysed by enoyl-[acyl-carrier protein] reductase I: FUAX_34040.

[Fatty acid biosynthesis, initiation (module M00082, complete in this genome)]
(1) Acetyl-CoA <=> Malonyl-CoA. ATP + Acetyl-CoA + HCO3- <=> ADP + Orthophosphate + Malonyl-CoA (R00742, EC 6.4.1.2). Catalysed by acetyl-CoA carboxylase, biotin carboxylase subunit: accC (FUAX_30630); acetyl-CoA carboxylase carboxyl transferase subunit alpha: accA (FUAX_14390); acetyl-CoA carboxylase carboxyl transferase subunit beta: accD (FUAX_11260); acetyl-CoA carboxylase biotin carboxyl carrier protein: accB (FUAX_30620).
(2) Malonyl-CoA => Malonyl-[acyl-carrier protein]. Malonyl-CoA + Acyl-carrier protein <=> CoA + Malonyl-[acyl-carrier protein] (R01626, EC 2.3.1.39). Catalysed by [acyl-carrier-protein] S-malonyltransferase: fabD (FUAX_26680).
(3) From the substrate of step 1: Acetyl-CoA => Acetyl-[acyl-carrier protein]. Reaction R01624. No gene is listed for this step.
(4) Acetyl-[acyl-carrier protein] + Malonyl-[acyl-carrier protein] => Acetoacetyl-[acp]. Reaction R04355 (fabF), as in step 1 of module M00083.
- Alternative to steps 3-4: Acetyl-CoA + Malonyl-[acyl-carrier protein] => Acetoacetyl-[acp]. Acetyl-CoA + Malonyl-[acyl-carrier protein] <=> Acetoacetyl-[acp] + CoA + CO2 (R10707, EC 2.3.1.180). Catalysed by 3-oxoacyl-[acyl-carrier-protein] synthase III: fabH2 (FUAX_23140), fabH (FUAX_30600), fabHB (FUAX_30960).

[Further reactions]
- Hexadecanoic acid => Palmitoyl-CoA. ATP + Hexadecanoic acid + CoA <=> AMP + Palmitoyl-CoA + Diphosphate (R01280, EC 6.2.1.3). Catalysed by long-chain-fatty-acid---CoA ligase: FUAX_04220, FUAX_24320, fadD_1 (FUAX_26440), fadD_2 (FUAX_35460), FUAX_37320.
- Acyl-[acyl-carrier protein] + Malonyl-[acyl-carrier protein] => 3-Oxoacyl-[acyl-carrier protein]. Acyl-[acyl-carrier protein] + Malonyl-[acyl-carrier protein] <=> 3-Oxoacyl-[acyl-carrier protein] + CO2 + Acyl-carrier protein (R02768, EC 2.3.1.179). Catalysed by 3-oxoacyl-[acyl-carrier-protein] synthase II: fabF.
- 3-Oxoacyl-[acyl-carrier protein] <=> (3R)-3-Hydroxyacyl-[acyl-carrier protein]. (3R)-3-Hydroxyacyl-[acyl-carrier protein] + NADP+ <=> 3-Oxoacyl-[acyl-carrier protein] + NADPH + H+ (R02767, EC 1.1.1.100). Catalysed by 3-oxoacyl-[acyl-carrier protein] reductase: FUAX_02890, FUAX_07850.
- (3R)-3-Hydroxyacyl-[acyl-carrier protein] <=> trans-2,3-Dehydroacyl-[acyl-carrier protein]. (3R)-3-Hydroxyacyl-[acyl-carrier protein] <=> trans-2,3-Dehydroacyl-[acyl-carrier protein] + H2O (R10208, EC 4.2.1.59). Catalysed by UDP-3-O-[3-hydroxymyristoyl] N-acetylglucosamine deacetylase / 3-hydroxyacyl-[acyl-carrier-protein] dehydratase: fabZ.
- trans-2,3-Dehydroacyl-[acyl-carrier protein] <=> Acyl-[acyl-carrier protein]. Acyl-[acyl-carrier protein] + NAD+ <=> trans-2,3-Dehydroacyl-[acyl-carrier protein] + NADH + H+ (R01403, EC 1.3.1.9). Catalysed by enoyl-[acyl-carrier protein] reductase I: FUAX_34040.
- trans-2,3-Dehydroacyl-[acyl-carrier protein] <=> Acyl-[acyl-carrier protein]. Acyl-[acyl-carrier protein] + NADP+ <=> trans-2,3-Dehydroacyl-[acyl-carrier protein] + NADPH + H+ (R01404, EC 1.3.1.10). Catalysed by enoyl-[acyl-carrier protein] reductase I: FUAX_34040.
- Hexadecanoyl-[acp] + Malonyl-[acyl-carrier protein] => 3-Oxostearoyl-[acp]. Hexadecanoyl-[acp] + Malonyl-[acyl-carrier protein] <=> 3-Oxostearoyl-[acp] + Acyl-carrier protein + CO2 (R07762, EC 2.3.1.179). Catalysed by 3-oxoacyl-[acyl-carrier-protein] synthase II: fabF.
- 3-Oxostearoyl-[acp] <=> (3R)-3-Hydroxyoctadecanoyl-[acyl-carrier protein]. 3-Oxostearoyl-[acp] + NADPH + H+ <=> (3R)-3-Hydroxyoctadecanoyl-[acyl-carrier protein] + NADP+ (R07763, EC 1.1.1.100). Catalysed by 3-oxoacyl-[acyl-carrier protein] reductase: FUAX_02890, FUAX_07850.
- (2E)-Octadecenoyl-[acp] <=> Octadecanoyl-[acyl-carrier protein]. (2E)-Octadecenoyl-[acp] + NADH + H+ <=> Octadecanoyl-[acyl-carrier protein] + NAD+ (R07765, EC 1.3.1.9). Catalysed by enoyl-[acyl-carrier protein] reductase I: FUAX_34040.
- Long-chain fatty acid => Long-chain acyl-CoA. ATP + Long-chain fatty acid + CoA <=> AMP + Diphosphate + Long-chain acyl-CoA (R00390, EC 6.2.1.3). Catalysed by long-chain-fatty-acid---CoA ligase: FUAX_04220, FUAX_24320, fadD_1, fadD_2, FUAX_37320.

[Modules complete in this genome]
- beta-Oxidation, acyl-CoA synthesis (M00086)
- Fatty acid biosynthesis, initiation (M00082)
- Fatty acid biosynthesis, elongation (M00083)
